MapMan bin: RNA processing > organelle machinery > RNA modification > C-to-U RNA editing > PPR-type RNA editing factor activities > RNA editing factor (PGN)
Species: Chenopodium quinoa
Database: MapMan bin assignment (MapMan store resource 546)
Identifier: 16.6.2.2.4.64
Parent bin: RNA processing > organelle machinery > RNA modification > C-to-U RNA editing > PPR-type RNA editing factor activities

Genes assigned to this bin (2):
- aur62000425-ra
- aur62006771-ra
